Organism: Drosophila busckii. Proteins placed by automatic annotation (unreviewed entries).

Sub-pathway: UDP-alpha-D-xylose from UDP-alpha-D-glucuronate
Step 1 of 1: UDP-glucuronate decarboxylase (EC 4.1.1.35). Genes: Dbus_chr3Lg2092 (A0A0M4EKY4)
  UDP-alpha-D-glucuronate + H(+) = UDP-alpha-D-xylose + CO2 [RHEA:23916]

Pathway: UDP-alpha-D-xylose biosynthesis (nucleotide-sugar biosynthesis) in Drosophila busckii.
